Pathway: Circadian entrainment - Rhinopithecus roxellana (golden snub-nosed monkey)
KEGG pathway rro04713
Organism: Rhinopithecus roxellana (golden snub-nosed monkey) (Eukaryotes > Animals > Mammals > Primates)
The steps and any description are KEGG's general ones. This genome's genes are matched to them by orthology.
Class: Organismal Systems > Environmental adaptation

Interactions and regulation (reference wiring, genes placed by orthology)
- Key: -> activation, -| inhibition, => induced expression, =| repressed expression, --- binding, -+- dissociation, ..> indirect effect, -/- lost interaction, ... state change.
- ITPR1/ITPR3 is linked to NOS1 and CALML6 group (CALML6, CALML4, CALM2, CALML5, CALML3, CALM1, CALM3, 104656871 [CALM], 104662055 [CALM], 104674211 [CALM], 104680741 [CALM]) via Calcium cation
- CALML6 group -> CAMK2G group (CAMK2G, CAMK2A, CAMK2B, CAMK2D)
- CAMK2G group -> NOS1 (phosphorylation)
- CAMK2G group -> MAPK1/MAPK3 (indirect effect)
- NOS1 is linked to MAPK1/MAPK3 and RASD1 via Nitric oxide
- NOS1 --- C8H1orf226
- C8H1orf226 --- RASD1
- RASD1 -> GNAI3 group (GNAI3, GNAI2, GNAI1, GNAO1, GNB1, GNB2, GNB3, GNB4, GNB5, GNG2, GNG3, GNG4, GNG5, GNG7, GNG8, GNG10, GNG11, GNG12, GNG13, GNGT1, GNGT2, 115898383 [GNG3], 104660849 [GNG5], 115900349 [GNG5])
- GNAI3 group -> MAPK1/MAPK3 (indirect effect)
- MAPK1/MAPK3 -> RPS6KA5 (phosphorylation)
- RPS6KA5 -> CREB1 (phosphorylation)
- CREB1 => PER1/PER2/PER3; FOS
- RYR1/RYR2/RYR3 is linked to NOS1 and CALML6 group via Calcium cation
- L-Glutamate is linked to GRIA1 group (GRIA1, GRIA2, GRIA3, GRIA4) and GRIN1 group (GRIN1, GRIN2A, GRIN2B, GRIN2C, GRIN2D) (relation type not given)
- GRIN1 group is linked to NOS1 and CALML6 group via Calcium cation
- GRIN1 group -> CACNA1G group (CACNA1G, CACNA1H, CACNA1I, 115892733 [CACNA1I], 115892739 [CACNA1I]) (indirect effect)
- CACNA1G group is linked to NOS1 and CALML6 group via Calcium cation
- GRIA1 group -> GRIN1 group (indirect effect)
- GRIN1 group -> CACNA1C/CACNA1D (indirect effect)
- CACNA1C/CACNA1D is linked to CALML6 group and NOS1 via Calcium cation
- NOS1 is linked to GUCY1A2 group (GUCY1A2, GUCY1A1, GUCY1B1, 104662724 [GUCY1B]) via Nitric oxide
- GUCY1A2 group is linked to PRKG1/PRKG2 via 3',5'-Cyclic GMP
- PRKG1/PRKG2 -> CREB1 (indirect effect)
- ADCYAP1 -> ADCYAP1R1
- ADCYAP1R1 -> GNAS group (GNAS, GNB1, GNB2, GNB3, GNB4, GNB5, GNG2, GNG3, GNG4, GNG5, GNG7, GNG8, GNG10, GNG11, GNG12, GNG13, GNGT1, GNGT2, 104663799 [GNAS], 115898383 [GNG3], 104660849 [GNG5], 115900349 [GNG5])
- GNAS group -> ADCY1 group (ADCY1, ADCY2, ADCY3, ADCY4, ADCY5, ADCY6, ADCY7, ADCY8, ADCY9, ADCY10)
- ADCY1 group is linked to PRKACG/PRKACB/104661051 [PKA] via 3',5'-Cyclic AMP
- PRKACG/PRKACB/104661051 [PKA] -> CREB1 (phosphorylation)
- PRKACG/PRKACB/104661051 [PKA] -> RPS6KA5 (indirect effect)
- ADCYAP1R1 -> GNAS/104663799 [GNAS]
- GNAS/104663799 [GNAS] -> ADCY1 group
- GNAS/104663799 [GNAS] -+- GNB1 group (GNB1, GNB2, GNB3, GNB4, GNB5, GNG2, GNG3, GNG4, GNG5, GNG7, GNG8, GNG10, GNG11, GNG12, GNG13, GNGT1, GNGT2, 115898383 [GNG3], 104660849 [GNG5], 115900349 [GNG5])
- GNB1 group -> MAPK1/MAPK3 (indirect effect)
- RASD1 -| GNB1 group; PRKACG/PRKACB/104661051 [PKA] (indirect effect)
- Melatonin is linked to MTNR1B and MTNR1A (relation type not given)
- MTNR1B -> GNAI2 group (GNAI3, GNAI2, GNAI1, GNB1, GNB2, GNB3, GNB4, GNB5, GNG2, GNG3, GNG4, GNG5, GNG7, GNG8, GNG10, GNG11, GNG12, GNG13, GNGT1, GNGT2, 115898383 [GNG3], 104660849 [GNG5], 115900349 [GNG5]); GNAQ group (GNAQ, GNB1, GNB2, GNB3, GNB4, GNB5, GNG2, GNG3, GNG4, GNG5, GNG7, GNG8, GNG10, GNG11, GNG12, GNG13, GNGT1, GNGT2, 115898383 [GNG3], 104660849 [GNG5], 115900349 [GNG5])
- GNAI2 group -| ADCY1 group
- GNAQ group -> PLCB4 group (PLCB4, PLCB2, PLCB1, PLCB3)
- PLCB4 group is linked to PRKCA/PRKCB/PRKCG via Diacylglycerol
- MTNR1A -> GNAI2 group
- GNAI2 group -> KCNJ3 group (KCNJ3, KCNJ6, KCNJ9, KCNJ5)

Genes
- CALML6 (104653554): calmodulin-like protein 6 isoform X2 [K02183]
- 104656871: calmodulin-like [K02183]
- 104662055: calmodulin [K02183]
- CALML4 (104662590): LOW QUALITY PROTEIN: calmodulin-like protein 4 [K02183]
- CALM2 (104663170): calmodulin-2 [K02183]
- CALML5 (104664834): calmodulin-like protein 5 [K02183]
- CALML3 (104664835): calmodulin-like protein 3 [K02183]
- CALM1 (104670544): calmodulin-1 [K02183]
- CALM3 (104673406): calmodulin-3 [K02183]
- 104674211: calmodulin-alpha-like [K02183]
- 104680741: calmodulin-alpha-like [K02183]
- PER2 (104658049): LOW QUALITY PROTEIN: period circadian protein homolog 2 [K02633]
- PRKCA (104675428): protein kinase C alpha type isoform X1 [K02677; EC 2.7.11.13]
- MTNR1A (104673820): melatonin receptor type 1A [K04285]
- MTNR1B (104657539): melatonin receptor type 1B [K04286]
- 104661051: LOW QUALITY PROTEIN: cAMP-dependent protein kinase catalytic subunit alpha [K04345; EC 2.7.11.11]
- PRKACG (104662061): cAMP-dependent protein kinase catalytic subunit gamma isoform X1 [K04345; EC 2.7.11.11]
- PRKACB (104677489): cAMP-dependent protein kinase catalytic subunit beta isoform X1 [K04345; EC 2.7.11.11]
- GNG12 (104657305): guanine nucleotide-binding protein G(I)/G(S)/G(O) subunit gamma-12 [K04347]
- MAPK1 (104676897): mitogen-activated protein kinase 1 [K04371; EC 2.7.11.24]
- MAPK3 (104681150): LOW QUALITY PROTEIN: mitogen-activated protein kinase 3 [K04371; EC 2.7.11.24]
- FOS (104677590): LOW QUALITY PROTEIN: proto-oncogene c-Fos [K04379]
- RPS6KA5 (104670551): ribosomal protein S6 kinase alpha-5 isoform X1 [K04445; EC 2.7.11.1]
- CAMK2G (104669984): calcium/calmodulin-dependent protein kinase type II subunit gamma isoform X1 [K04515; EC 2.7.11.17]
- CAMK2A (104670410): calcium/calmodulin-dependent protein kinase type II subunit alpha isoform X1 [K04515; EC 2.7.11.17]
- CAMK2B (104671146): calcium/calmodulin-dependent protein kinase type II subunit beta isoform X1 [K04515; EC 2.7.11.17]
- CAMK2D (104676623): calcium/calmodulin-dependent protein kinase type II subunit delta isoform X1 [K04515; EC 2.7.11.17]
- GNAO1 (104664017): guanine nucleotide-binding protein G(o) subunit alpha isoform X1 [K04534]
- GNB1 (104653553): guanine nucleotide-binding protein G(I)/G(S)/G(T) subunit beta-1 [K04536]
- GNB2 (104673624): guanine nucleotide-binding protein G(I)/G(S)/G(T) subunit beta-2 [K04537]
- GNB4 (104670580): guanine nucleotide-binding protein subunit beta-4 [K04538]
- GNB5 (104660908): guanine nucleotide-binding protein subunit beta-5 [K04539]
- GNG3 (104679339): guanine nucleotide-binding protein G(I)/G(S)/G(O) subunit gamma-3 [K04540]
- 115898383: guanine nucleotide-binding protein G(I)/G(S)/G(O) subunit gamma-3 [K04540]
- GNG4 (104679173): guanine nucleotide-binding protein G(I)/G(S)/G(O) subunit gamma-4 [K04541]
- 104660849: guanine nucleotide-binding protein G(I)/G(S)/G(O) subunit gamma-5 [K04542]
- GNG5 (104677497): guanine nucleotide-binding protein G(I)/G(S)/G(O) subunit gamma-5 [K04542]
- 115900349: guanine nucleotide-binding protein G(I)/G(S)/G(O) subunit gamma-5 [K04542]
- GNG7 (104671381): guanine nucleotide-binding protein G(I)/G(S)/G(O) subunit gamma-7 [K04543]
- GNG8 (115892187): guanine nucleotide-binding protein G(I)/G(S)/G(O) subunit gamma-8 isoform X1 [K04544]
- GNG10 (104660869): guanine nucleotide-binding protein G(I)/G(S)/G(O) subunit gamma-10 [K04545]
- GNG11 (104682787): guanine nucleotide-binding protein G(I)/G(S)/G(O) subunit gamma-11 [K04546]
- GNG13 (115895307): guanine nucleotide-binding protein G(I)/G(S)/G(O) subunit gamma-13 [K04547]
- GNGT1 (104682791): guanine nucleotide-binding protein G(T) subunit gamma-T1 [K04548]
- GNGT2 (104659743): guanine nucleotide-binding protein G(I)/G(S)/G(O) subunit gamma-T2 [K04549]
- ADCYAP1R1 (104663741): pituitary adenylate cyclase-activating polypeptide type I receptor isoform X1 [K04587]
- GNAI3 (104655987): guanine nucleotide-binding protein G(i) subunit alpha [K04630]
- GNAI2 (104667102): guanine nucleotide-binding protein G(i) subunit alpha-2 isoform X1 [K04630]
- GNAI1 (104673307): guanine nucleotide-binding protein G(i) subunit alpha-1 [K04630]
- GNAS (104663797): guanine nucleotide-binding protein G(s) subunit alpha isoforms XLas isoform X1 [K04632]
- 104663799: neuroendocrine secretory protein 55 [K04632]
- GNAQ (104663314): guanine nucleotide-binding protein G(q) subunit alpha [K04634]
- CACNA1C (104659017): voltage-dependent L-type calcium channel subunit alpha-1C isoform X1 [K04850]
- CACNA1D (104672388): voltage-dependent L-type calcium channel subunit alpha-1D isoform X1 [K04851]
- CACNA1G (104680284): voltage-dependent T-type calcium channel subunit alpha-1G isoform X1 [K04854]
- CACNA1H (104681557): voltage-dependent T-type calcium channel subunit alpha-1H isoform X1 [K04855]
- CACNA1I (104682582): LOW QUALITY PROTEIN: voltage-dependent T-type calcium channel subunit alpha-1I [K04856]
- 115892733: LOW QUALITY PROTEIN: voltage-dependent T-type calcium channel subunit alpha-1I-like [K04856]
- 115892739: LOW QUALITY PROTEIN: voltage-dependent T-type calcium channel subunit alpha-1I-like [K04856]
- ITPR1 (104664252): inositol 1,4,5-trisphosphate receptor type 1 isoform X1 [K04958]
- ITPR3 (104658948): inositol 1,4,5-trisphosphate receptor type 3 [K04960]
- RYR1 (104679962): ryanodine receptor 1 isoform X1 [K04961]
- RYR2 (104679189): ryanodine receptor 2 isoform X1 [K04962]
- RYR3 (104680383): ryanodine receptor 3 isoform X1 [K04963]
- KCNJ3 (104681457): G protein-activated inward rectifier potassium channel 1 isoform X1 [K04997]
- KCNJ5 (104653970): G protein-activated inward rectifier potassium channel 4 [K04999]
- KCNJ6 (104678253): G protein-activated inward rectifier potassium channel 2 [K05000]
- KCNJ9 (104660408): G protein-activated inward rectifier potassium channel 3 [K05002]
- GRIA1 (104674106): glutamate receptor 1 isoform X1 [K05197]
- GRIA2 (104658112): glutamate receptor 2 isoform X1 [K05198]
- GRIA3 (104658627): glutamate receptor 3 isoform X1 [K05199]
- GRIA4 (104661942): glutamate receptor 4 isoform X1 [K05200]
- GRIN1 (104669771): glutamate receptor ionotropic, NMDA 1 isoform X1 [K05208]
- GRIN2A (104667722): glutamate receptor ionotropic, NMDA 2A isoform X1 [K05209]
- GRIN2B (104679865): glutamate receptor ionotropic, NMDA 2B [K05210]
- GRIN2C (104681333): LOW QUALITY PROTEIN: glutamate receptor ionotropic, NMDA 2C [K05211]
- GRIN2D (104666582): glutamate receptor ionotropic, NMDA 2D [K05212]
- ADCYAP1 (104655475): pituitary adenylate cyclase-activating polypeptide [K05262]
- PLCB4 (104655777): 1-phosphatidylinositol 4,5-bisphosphate phosphodiesterase beta-4 isoform X1 [K05858; EC 3.1.4.11]
- PLCB2 (104659669): 1-phosphatidylinositol 4,5-bisphosphate phosphodiesterase beta-2 isoform X1 [K05858; EC 3.1.4.11]
- PLCB1 (104668296): 1-phosphatidylinositol 4,5-bisphosphate phosphodiesterase beta-1 isoform X1 [K05858; EC 3.1.4.11]
- PLCB3 (104673127): 1-phosphatidylinositol 4,5-bisphosphate phosphodiesterase beta-3 [K05858; EC 3.1.4.11]
- CREB1 (104680220): cyclic AMP-responsive element-binding protein 1 isoform X1 [K05870]
- PRKG1 (104676729): cGMP-dependent protein kinase 1 isoform X1 [K07376; EC 2.7.11.12]
- GNB3 (104680094): guanine nucleotide-binding protein G(I)/G(S)/G(T) subunit beta-3 [K07825]
- GNG2 (104672906): guanine nucleotide-binding protein G(I)/G(S)/G(O) subunit gamma-2 isoform X1 [K07826]
- RASD1 (104666745): RAS, dexamethasone-induced Ras-related protein 1 [K07843]
- ADCY1 (104671165): adenylate cyclase type 1 isoform X1 [K08041; EC 4.6.1.1]
- ADCY2 (104674083): adenylate cyclase type 2 isoform X1 [K08042; EC 4.6.1.1]
- ADCY3 (104658457): adenylate cyclase type 3 isoform X1 [K08043; EC 4.6.1.1]
- ADCY4 (104662674): adenylate cyclase type 4 isoform X1 [K08044; EC 4.6.1.1]
- ADCY5 (104668142): adenylate cyclase type 5 [K08045; EC 4.6.1.1]
- ADCY6 (104654871): adenylate cyclase type 6 [K08046; EC 4.6.1.1]
- ADCY7 (104672569): adenylate cyclase type 7 isoform X1 [K08047; EC 4.6.1.1]
- ADCY8 (104675683): adenylate cyclase type 8 isoform X1 [K08048; EC 4.6.1.1]
- ADCY9 (104672288): adenylate cyclase type 9 isoform X1 [K08049; EC 4.6.1.1]
- ADCY10 (104668974): adenylate cyclase type 10 isoform X1 [K11265; EC 4.6.1.1]
- GUCY1A2 (104655958): guanylate cyclase soluble subunit alpha-2 isoform X1 [K12318; EC 4.6.1.2]
- GUCY1A1 (104658100): guanylate cyclase soluble subunit alpha-1 isoform X1 [K12318; EC 4.6.1.2]
- GUCY1B1 (104658102): guanylate cyclase soluble subunit beta-1 isoform X1 [K12319; EC 4.6.1.2]
- 104662724: LOW QUALITY PROTEIN: guanylate cyclase soluble subunit beta-2-like [K12319; EC 4.6.1.2]
- NOS1 (104675533): nitric oxide synthase, brain [K13240; EC 1.14.13.39]
- C8H1orf226 (104663732): carboxyl-terminal PDZ ligand of neuronal nitric oxide synthase protein [K16513]
- PRKG2 (104654813): cGMP-dependent protein kinase 2 isoform X1 [K19477; EC 2.7.11.12]
- PRKCB (104665907): protein kinase C beta type isoform X1 [K19662; EC 2.7.11.13]
- PRKCG (104676027): protein kinase C gamma type isoform X1 [K19663; EC 2.7.11.13]
- PER1 (104661681): period circadian protein homolog 1 isoform X1 [K21944]
- PER3 (104657561): period circadian protein homolog 3 isoform X1 [K21945]
